Methane metabolism in Meyerozyma guilliermondii (strain ATCC 6260 / CBS 566 / DSM 6381 / JCM 1539 / NBRC 10279 / NRRL Y-324)
Subsystem of Path2Models BMID000000141588, a genome-scale metabolic model of Meyerozyma guilliermondii (strain ATCC 6260 / CBS 566 / DSM 6381 / JCM 1539 / NBRC 10279 / NRRL Y-324). It holds 23 reactions and 34 genes.
The model assigns no subsystems; reactions are grouped by the KEGG pathway of their KEGG reaction, so a group may be only a fragment of its pathway. Arrows are two-way because the pipeline did not curate directions.

1. D-fructose-1,6-bisphosphate D-glyceraldehyde-3-phosphate-lyase (glycerone-phosphate-forming), EC 4.1.2.13
   D-fructofuranose 1,6-bisphosphate(4-) <-> D-glyceraldehyde 3-phosphate + glycerone phosphate  (intracellular)
   Genes: FBA1

2. ATP:glycerone phosphotransferase, EC 2.7.1.29
   H(+) + ADP + glycerone phosphate <-> ATP + glycerone  (intracellular)
   Genes: DAK2

3. ATP:D-fructose-6-phosphate 1-phosphotransferase, EC 2.7.1.11
   H(+) + D-fructofuranose 1,6-bisphosphate(4-) + ADP <-> ATP + beta-D-fructofuranose 6-phosphate(2-)  (intracellular)
   Genes: PFK1 or PFK2 or FBP1

4. D-Fructose-1,6-bisphosphate 1-phosphohydrolase, EC 3.1.3.11
   H2O + D-fructofuranose 1,6-bisphosphate(4-) <-> beta-D-fructofuranose 6-phosphate(2-) + phosphate  (intracellular)
   Genes: FBP1 or PFK1 or PFK2

5. Acetate:CoA ligase (AMP-forming), EC 6.2.1.1
   diphosphate(3-) + AMP + acetyl-CoA(4-) <-> CoA + acetate + ATP  (intracellular)
   Genes: ACS2 or ACS1

6. 3-Phosphoserine:2-oxoglutarate aminotransferase, EC 2.6.1.52
   2-oxoglutarate + O-phospho-L-serine <-> 3-phospho-hydroxypyruvate + L-glutamate  (intracellular)
   Genes: SER1

7. 3-Phospho-D-glycerate:NAD+ 2-oxidoreductase, EC 1.1.1.95
   H(+) + NADH(2-) + 3-phospho-hydroxypyruvate <-> 3-phospho-D-glycerate + NAD(+)  (intracellular)
   Genes: SER33

8. 2-Phospho-D-glycerate 2,3-phosphomutase, EC 5.4.2.1, 5.4.2.4
   3-phospho-D-glycerate <-> 2-phospho-D-glycerate  (intracellular)
   Genes: PGUG_02729 or PGUG_03737 or GPM2 or GPM1

9. 2-phospho-D-glycerate hydro-lyase (phosphoenolpyruvate-forming), EC 4.2.1.11
   H2O + phosphoenolpyruvate <-> 2-phospho-D-glycerate  (intracellular)
   Genes: ENO1

10. (S)-malate:NAD+ oxidoreductase, EC 1.1.1.299, 1.1.1.37, 1.1.1.38
   H(+) + NADH(2-) + oxaloacetate <-> NAD(+) + (S)-malate  (intracellular)
   Genes: MDH1-3 or MDH1 or MDH1-1

11. Formate:NAD+ oxidoreductase, EC 1.2.1.2
   formate + NAD(+) <-> NADH(2-) + CO(2)  (intracellular)
   Genes: PGUG_03274 or PGUG_03290

12. pyruvate:ferredoxin 2-oxidoreductase (CoA-acetylating), EC 1.2.7.-, 1.2.7.1
   H(+) + CO(2) + reduced ferredoxin + acetyl-CoA(4-) <-> CoA + oxidized ferredoxin + pyruvate  (intracellular)
   Genes: LAT1 or LPD1 or PDB1 or PDA1

13. ATP:pyruvate,water phosphotransferase, EC 2.7.9.2
   H2O + pyruvate + ATP <-> 2 H(+) + AMP + phosphoenolpyruvate + phosphate  (intracellular)
   Genes: CDC19

14. phosphate:oxaloacetate carboxy-lyase (adding phosphate;phosphoenolpyruvate-forming), EC 4.1.1.31
   H(+) + oxaloacetate + phosphate <-> CO(2) + H2O + phosphoenolpyruvate  (intracellular)
   Genes: PCK1

15. S-(hydroxymethyl)glutathione dehydrogenase, EC 1.-.-.-, 1.1.1.284
   H(+) + NADH(2-) + S-formylglutathionate(1-) <-> S-(hydroxymethyl)glutathione(1-) + NAD(+)  (intracellular)
   Genes: FDH3

16. methanol:NAD+ oxidoreductase, EC 1.1.1.244
   H(+) + NADH(2-) + formaldehyde <-> methanol + NAD(+)  (intracellular)
   Genes: CAT1 or PGUG_05581

17. Methanol:oxygen oxidereductase, EC 1.1.3.13
   hydrogen peroxide + formaldehyde <-> methanol + dioxygen  (intracellular)
   Genes: CAT1 or PGUG_05581

18. methanol:ferricytochrome-c oxidoreductase, EC 1.1.2.7
   2 H(+) + 2 ferrocytochrome c + formaldehyde <-> methanol + 2 ferricytochrome c  (intracellular)
   Genes: CAT1 or PGUG_05581

19. O-phospho-L-serine phosphohydrolase, EC 3.1.3.2, 3.1.3.26, 3.1.3.3, 3.1.3.8
   H2O + O-phospho-L-serine <-> L-serine + phosphate  (intracellular)
   Genes: SER2

20. L-Serine:glyoxylate aminotransferase, EC 2.6.1.45
   L-serine + glyoxylate <-> glycine + 3-hydroxypyruvate  (intracellular)
   Genes: PGUG_04024 or SHM2 or SHM1

21. 5,10-Methylenetetrahydrofolate:glycine hydroxymethyltransferase, EC 2.1.2.1
   (6R)-5,10-methylenetetrahydrofolate + H2O + glycine <-> L-serine + (6S)-5,6,7,8-tetrahydrofolate  (intracellular)
   Genes: SHM2 or SHM1 or GCV1

22. 5,10-methylenetetrahydromethanopterin:glycine hydroxymethyltransferase, EC 2.1.2.-, 2.1.2.1
   H2O + glycine + 5,10-methylenetetrahydromethanopterin(3-) <-> L-serine + 5,6,7,8-tetrahydromethanopterin(3-)  (intracellular)
   Genes: SHM2 or SHM1

23. S-Formylglutathione hydrolase, EC 3.1.2.12
   H2O + S-formylglutathionate(1-) <-> H(+) + formate + glutathione  (intracellular)
   Genes: PGUG_02641

Genes: FBA1, ENO1, PGUG_02729, PGUG_03737, GPM2, GPM1, PFK1, PFK2, FBP1, ACS2, ACS1, MDH1-3, MDH1, MDH1-1, PGUG_04024, SHM2, SHM1, SER33, SER1, SER2, GCV1, DAK2, PGUG_03274, PGUG_03290, PGUG_02641, FDH3, CAT1, PGUG_05581, LAT1, LPD1, PDB1, PDA1, PCK1, CDC19